Selenocompound metabolism in Sphingomonas hominis
Subsystem of 2741495.3 (emmamglass/ProbioticsAndWomensHealth), a genome-scale metabolic model of Sphingomonas hominis. It holds 7 reactions and 23 genes.
The model file names no subsystems; reactions are grouped by the subsystem or pathway that their identifiers have in BiGG, VMH, KEGG or MetaCyc, so a group may be only a fragment of its pathway.
Identifiers like ssan:NX02_12640 are KEGG genes, often of other species, which seem to stand in for this genome's matching genes.

1. ATP:selenate adenylyltransferase (rxn23129_c), EC 2.7.7.4
   Selenate + ATP <=> Adenylylselenate + PPi  (cytosol)
   Genes: ssan:NX02_12640 or anc:GBB76_10480 or wsu:WS1008 or cpat:CLPA_c35200 or vaf:D1115_13710 or gpo:GPOL_c14190 or bra:BRADO1063 or ssan:NX02_12635

2. Hydrogen selenide:NADP+ oxidoreductase (rxn32752_c), EC 1.8.1.-, 1.8.1.9
   Selenite + 3 NADPH + 4 H+ <=> Selenide + 3 H2O + 3 NADP  (cytosol)
   Genes: hru:Halru_2144 or mkn:MKAN_27165 or blas:BSY18_3924 or mab:MAB_2739c or haly:HYG82_07210 or stax:MC45_03835 or stax:MC45_06305

3. Selenide,Water Dikinase (rxn27531_c), EC 2.7.9.3
   H2O + ATP + Selenide <=> Selenophosphate + Phosphate + AMP + H+  (cytosol)
   Genes: bmed:GYM46_14115

4. methaneselenol:NADP+ oxidoreductase (rxn16213_c), EC 1.8.1.9
   Methylselenic acid + 2 NADPH + 3 H+ <=> Methaneselenol + 2 H2O + 2 NADP  (cytosol)
   Genes: hru:Halru_2144 or mkn:MKAN_27165 or blas:BSY18_3924 or mab:MAB_2739c or haly:HYG82_07210 or stax:MC45_03835 or stax:MC45_06305

5. Selenomethionine methanethiol-lyase (deaminating) (rxn03263_c), EC 4.4.1.1, 4.4.1.11
   Selenomethionine + H2O <=> Methaneselenol + NH3 + 2-Oxobutyrate  (cytosol)
   Genes: sphc:CVN68_18335 or cbi:CLJ_B0032

6. Selenocystathionine L-homocysteine-lyase (deaminating) (rxn03379_c), EC 4.4.1.8
   Selenocystathionine + H2O <=> NH3 + Pyruvate + Selenohomocysteine  (cytosol)
   Genes: span:AWL63_09265

7. 5-methyltetrahydropteroyltri-L-glutamate:L-selenohomocysteine Se-methyltransferase (rxn16206_c), EC 2.1.1.13, 2.1.1.14
   5-Methyltetrahydropteroyltri-L-glutamate + Selenohomocysteine <=> Tetrahydropteroyltri-L-glutamate + Selenomethionine  (cytosol)
   Genes: smy:BJP26_06130 or stax:MC45_11455 or daa:AKL17_2636 or span:AWL63_20160

Genes: ssan:NX02_12640, anc:GBB76_10480, wsu:WS1008, cpat:CLPA_c35200, vaf:D1115_13710, gpo:GPOL_c14190, bra:BRADO1063, ssan:NX02_12635, hru:Halru_2144, mkn:MKAN_27165, blas:BSY18_3924, mab:MAB_2739c, haly:HYG82_07210, stax:MC45_03835, stax:MC45_06305, smy:BJP26_06130, stax:MC45_11455, daa:AKL17_2636, span:AWL63_20160, sphc:CVN68_18335, cbi:CLJ_B0032, span:AWL63_09265, bmed:GYM46_14115